Reactions with no subsystem in Megasphaera sp. BL7 & NM10 (metagenomic species pangenome msp_0197) (part 3 of 3)
Subsystem of Gut microbiome atlas model msp_0197, a genome-scale metabolic model of Megasphaera sp. BL7 & NM10 (metagenomic species pangenome msp_0197). It holds 484 reactions.

reaction | equation | compartment | EC | gene rule | PMID
enoyl-[acyl-carrier-protein] reductase (NADH) (n-C16:1) | NADH + H+ + trans-3-cis-9-palmitoleoyl-[acyl-carrier protein] => NAD + Hexadecenoyl-ACP | cytosol | 1.3.1.9 | - | -
enoyl-[acyl-carrier-protein] reductase (NADH) (n-C18:0) | NADH + H+ + trans-octadec-2-enoyl-[acyl-carrier protein] => NAD + Octadecanoyl-ACP | cytosol | 1.3.1.9 | - | -
enoyl-[acyl-carrier-protein] reductase (NADH) (n-C18:1) | NADH + H+ + trans-3-cis-11-vacceoyl-[acyl-carrier protein] => NAD + Octadecenoyl-ACP | cytosol | 1.3.1.9 | - | -
3-hydroxyacyl-CoA dehydratase (3-hydroxyoctadecanoyl-CoA) | H2O + (2E)-Octadecenoyl-CoA => (S)-3-Hydroxyoctadecanoyl-CoA | cytosol | 4.2.1.17 | - | -
fatty-acid-CoA ligase (decanoate transport via vectoral Co-A coupling) | ATP + CoA + H+ + Decanoate => PPi + AMP + Decanoyl-CoA | cytosol | 6.2.1.3 | - | -
fatty-acid-CoA ligase (hexanoate transport via vectoral Co-A coupling) | ATP + CoA + H+ + Hexanoate => PPi + AMP + Hexanoyl-CoA | cytosol | 6.2.1.3 | - | -
fatty-acid-CoA ligase (octanoate transport via vectoral Co-A coupling) | ATP + CoA + H+ + octanoate => PPi + AMP + Octanoyl-CoA | cytosol | 6.2.1.3 | - | -
Glycerophosphodiester phosphodiesterase (Glycerophosphoserine) | H2O + Glycerophosphoserine => L-Serine + Glycerol-3-phosphate | cytosol | 3.1.4.46 | - | -
L-Lactate dehydrogenase (ubiquinone) | L-Lactate + Ubiquinone-8 => Pyruvate + Ubiquinol-8 | cytosol | 1.1.2.3 | - | -
L-Lactate dehydrogenase (menaquinone) | L-Lactate + Menaquinone 8 => Pyruvate + Menaquinol 8 | cytosol | 1.1.2.3 | - | -
Lysophospholipase L1 (2-acylglycerophosphoethanolamine, n-C12:0) (periplasm) | H2O + 1-Acyl-sn-glycero-3-phosphoethanolamine dodecanoyl => H+ + Glycerophosphoethanolamine + ddca | cytosol | 3.1.1.5 | - | -
Lysophospholipase L1 (2-acylglycerophosphoethanolamine, n-C14:0) (periplasm) | H2O + 1-Acyl-sn-glycero-3-phosphoethanolamine tetradecanoyl => H+ + Glycerophosphoethanolamine + Myristic acid | cytosol | 3.1.1.5 | - | -
Lysophospholipase L1 (2-acylglycerophosphoethanolamine, n-C14:1) (periplasm) | H2O + 1-Acyl-sn-glycero-3-phosphoethanolamine tetradec-7-enoyl => H+ + Glycerophosphoethanolamine + tetradecenoate | cytosol | 3.1.1.5 | - | -
Lysophospholipase L1 (2-acylglycerophosphoethanolamine, n-C16:0) (periplasm) | H2O + 1-Acyl-sn-glycero-3-phosphoethanolamine hexadecanoyl => H+ + Palmitate + Glycerophosphoethanolamine | cytosol | 3.1.1.5 | - | -
Lysophospholipase L1 (2-acylglycerophosphoethanolamine, n-C16:1) (periplasm) | H2O + 1-Acyl-sn-glycero-3-phosphoethanolamine hexadec-9-enoyl => H+ + Glycerophosphoethanolamine + hexadecenoate | cytosol | 3.1.1.5 | - | -
Lysophospholipase L1 (2-acylglycerophosphoethanolamine, n-C18:0) (periplasm) | H2O + H+ + L-2-Lysophosphatidylethanolamine => Glycerophosphoethanolamine + ocdca | cytosol | 3.1.1.5 | - | -
Lysophospholipase L1 (2-acylglycerophosphoethanolamine, n-C18:1) (periplasm) | H2O + L-2-Lysophosphatidylethanolamine => H+ + Glycerophosphoethanolamine + octadecenoate | cytosol | 3.1.1.5 | - | -
Lysophospholipase L1 (2-acylglycerophosphoglycerol, n-C12:0) (periplasm) | H2O + 1-Acyl-sn-glycero-3-phosphoglycerol dodecanoyl => H+ + ddca + Glycerophosphoglycerol | cytosol | 3.1.1.5 | - | -
Glycerophosphodiester phosphodiesterase (Glycerophosphoglycerol) | H2O + Glycerophosphoglycerol => Glycerol-3-phosphate + Glycerol | cytosol | 3.1.4.46 | - | -
Lysophospholipase L1 (2-acylglycerophosphoglycerol, n-C14:0) (periplasm) | H2O + 1-Acyl-sn-glycero-3-phosphoglycerol tetradecanoyl => H+ + Glycerophosphoglycerol + Myristic acid | cytosol | 3.1.1.5 | - | -
Lysophospholipase L1 (2-acylglycerophosphoglycerol, n-C14:1) (periplasm) | H2O + 1-Acyl-sn-glycero-3-phosphoglycerol tetradec-7-enoyl => H+ + Glycerophosphoglycerol + tetradecenoate | cytosol | 3.1.1.5 | - | -
Lysophospholipase L1 (2-acylglycerophosphoglycerol, n-C16:0) (periplasm) | H2O + 1-Acyl-sn-glycero-3-phosphoglycerol hexadecanoyl => H+ + Palmitate + Glycerophosphoglycerol | cytosol | 3.1.1.5 | - | -
Lysophospholipase L1 (2-acylglycerophosphoglycerol, n-C16:1) (periplasm) | H2O + 1-Acyl-sn-glycero-3-phosphoglycerol hexadec-9-enoyl => H+ + Glycerophosphoglycerol + hexadecenoate | cytosol | 3.1.1.5 | - | -
Lysophospholipase L1 (2-acylglycerophosphoglycerol, n-C18:0) (periplasm) | H2O + 1-Acyl-sn-glycero-3-phosphoglycerol octadecanoyl => H+ + ocdca + Glycerophosphoglycerol | cytosol | 3.1.1.5 | - | -
Lysophospholipase L1 (2-acylglycerophosphoglycerol, n-C18:1) (periplasm) | H2O + 1-Acyl-sn-glycero-3-phosphoglycerol octadec-11-enoyl => H+ + Glycerophosphoglycerol + octadecenoate | cytosol | 3.1.1.5 | - | -
Lysophospholipase L2 (2-acylglycerophosphotidate, n-C12:0) | H2O + 2-dodecanoyl-sn-glycerol 3-phosphate => H+ + Glycerol-3-phosphate + ddca | cytosol | 3.1.1.5 | - | -
Lysophospholipase L2 (2-acylglycerophosphotidate, n-C14:0) | H2O + 2-tetradecanoyl-sn-glycerol 3-phosphate => H+ + Glycerol-3-phosphate + Myristic acid | cytosol | 3.1.1.5 | - | -
Lysophospholipase L2 (2-acylglycerophosphotidate, n-C14:1) | H2O + 2-tetradec-7-enoyl-sn-glycerol 3-phosphate => H+ + Glycerol-3-phosphate + tetradecenoate | cytosol | 3.1.1.5 | - | -
Lysophospholipase L2 (2-acylglycerophosphotidate, n-C16:0) | H2O + 2-hexadecanoyl-sn-glycerol 3-phosphate => H+ + Glycerol-3-phosphate + Palmitate | cytosol | 3.1.1.5 | - | -
Lysophospholipase L2 (2-acylglycerophosphotidate, n-C16:1) | H2O + 2-hexadec-9-enoyl-sn-glycerol 3-phosphate => H+ + Glycerol-3-phosphate + hexadecenoate | cytosol | 3.1.1.5 | - | -
Lysophospholipase L2 (2-acylglycerophosphotidate, n-C18:0) | H2O + 2-octadecanoyl-sn-glycerol 3-phosphate => H+ + Glycerol-3-phosphate + ocdca | cytosol | 3.1.1.5 | - | -
Lysophospholipase L2 (2-acylglycerophosphotidate, n-C18:1) | H2O + 2-octadec-11-enoyl-sn-glycerol 3-phosphate => H+ + Glycerol-3-phosphate + octadecenoate | cytosol | 3.1.1.5 | - | -
Lysophospholipase L2 (2-acylglycerophosphoethanolamine, n-C12:0) | H2O + 2-Acyl-sn-glycero-3-phosphoethanolamine dodecanoyl => H+ + Glycerophosphoethanolamine + ddca | cytosol | 3.1.1.5 | - | -
Lysophospholipase L2 (2-acylglycerophosphoethanolamine, n-C14:0) | H2O + 2-Acyl-sn-glycero-3-phosphoethanolamine tetradecanoyl => H+ + Glycerophosphoethanolamine + Myristic acid | cytosol | 3.1.1.5 | - | -
Lysophospholipase L2 (2-acylglycerophosphoethanolamine, n-C14:1) | H2O + 2-Acyl-sn-glycero-3-phosphoethanolamine tetradec-7-enoyl => H+ + Glycerophosphoethanolamine + tetradecenoate | cytosol | 3.1.1.5 | - | -
Lysophospholipase L2 (2-acylglycerophosphoethanolamine, n-C16:0) | H2O + 2-Acyl-sn-glycero-3-phosphoethanolamine (n-C16:0) => H+ + Palmitate + Glycerophosphoethanolamine | cytosol | 3.1.1.5 | - | -
Lysophospholipase L2 (2-acylglycerophosphoethanolamine, n-C16:1) | H2O + 2-Acyl-sn-glycero-3-phosphoethanolamine hexadec-9-enoyl => H+ + Glycerophosphoethanolamine + hexadecenoate | cytosol | 3.1.1.5 | - | -
Lysophospholipase L2 (2-acylglycerophosphoethanolamine, n-C18:0) | H2O + 2-Acyl-sn-glycero-3-phosphoethanolamine (n-C18:0) => H+ + Glycerophosphoethanolamine + ocdca | cytosol | 3.1.1.5 | - | -
Lysophospholipase L2 (2-acylglycerophosphoethanolamine, n-C18:1) | H2O + 2-Acyl-sn-glycero-3-phosphoethanolamine octadec-11-enoyl => H+ + Glycerophosphoethanolamine + octadecenoate | cytosol | 3.1.1.5 | - | -
Lysophospholipase L2 (2-acylglycerophosphoglycerol, n-C12:0) | H2O + 2-Acyl-sn-glycero-3-phosphoglycerol dodecanoyl => H+ + ddca + Glycerophosphoglycerol | cytosol | 3.1.1.5 | - | -
Lysophospholipase L2 (2-acylglycerophosphoglycerol, n-C14:0) | H2O + 2-Acyl-sn-glycero-3-phosphoglycerol tetradecanoyl => H+ + Glycerophosphoglycerol + Myristic acid | cytosol | 3.1.1.5 | - | -
Lysophospholipase L2 (2-acylglycerophosphoglycerol, n-C14:1) | H2O + 2-Acyl-sn-glycero-3-phosphoglycerol tetradec-7-enoyl => H+ + Glycerophosphoglycerol + tetradecenoate | cytosol | 3.1.1.5 | - | -
Lysophospholipase L2 (2-acylglycerophosphoglycerol, n-C16:0) | H2O + 2-Acyl-sn-glycero-3-phosphoglycerol hexadecanoyl => H+ + Palmitate + Glycerophosphoglycerol | cytosol | 3.1.1.5 | - | -
Lysophospholipase L2 (2-acylglycerophosphoglycerol, n-C16:1) | H2O + 2-Acyl-sn-glycero-3-phosphoglycerol hexadec-9-enoyl => H+ + Glycerophosphoglycerol + hexadecenoate | cytosol | 3.1.1.5 | - | -
Lysophospholipase L2 (2-acylglycerophosphoglycerol, n-C18:0) | H2O + 2-Acyl-sn-glycero-3-phosphoglycerol octadecanoyl => H+ + ocdca + Glycerophosphoglycerol | cytosol | 3.1.1.5 | - | -
Lysophospholipase L2 (2-acylglycerophosphoglycerol, n-C18:1) | H2O + 2-Acyl-sn-glycero-3-phosphoglycerol octadec-11-enoyl => H+ + Glycerophosphoglycerol + octadecenoate | cytosol | 3.1.1.5 | - | -
Lysyl-tRNA synthetase | ATP + L-Lysine + H+ + tRNA(Lys) => PPi + AMP + L-Lysine-tRNA (Lys) | cytosol | 6.1.1.6 | - | -
murein L,D-carboxypeptidase (murein5px4p) (periplasm) | H2O + two disacharide linked murein units, pentapeptide crosslinked tetrapeptide (A2pm->D-ala) (middle of chain) <=> Ala-Ala + two disacharide linked murein units, tripeptide crosslinked tetrapeptide (A2pm->D-ala) (middle of chain) | cytosol | 3.4.17.13 | - | -
murein L,D-carboxypeptidase (murein5p5p) (periplasm) | H2O + two linked disacharide pentapeptide murein units (uncrosslinked, middle of chain) <=> Ala-Ala + two linked disacharide pentapeptide and tripeptide murein units (uncrosslinked, middle of chain) | cytosol | 3.4.17.13 | - | -
murein L,D-carboxypeptidase (murein5px3p) (periplasm) | H2O + two disacharide linked murein units, pentapeptide corsslinked tripeptide (A2pm->A2pm) (middle of chain) <=> Ala-Ala + two disacharide linked murein units, tripeptide crosslinked tripeptide (A2pm->A2pm) (middle of chain) | cytosol | 3.4.17.13 | - | -
5'-nucleotidase (dIMP) | H2O + dIMP => Phosphate + H+ + Deoxyinosine | cytosol | 3.1.3.5 | - | -
phosphatidylglycerol phosphate phosphatase (n-C14:0) | H2O + Phosphatidylglycerophosphate didodecanoyl => Phosphate + H+ + Phosphatidylglycerol didodecanoyl | cytosol | 3.1.3.27 | - | -
phosphatidylglycerol phosphate phosphatase (n-C14:0) | H2O + Phosphatidylglycerophosphate ditetradecanoyl => Phosphate + H+ + Phosphatidylglycerol ditetradecanoyl | cytosol | 3.1.3.27 | - | -
phosphatidylglycerol phosphate phosphatase (n-C14:1) | H2O + Phosphatidylglycerophosphate ditetradec-7-enoyl => Phosphate + H+ + Phosphatidylglycerol ditetradec-7-enoyl | cytosol | 3.1.3.27 | - | -
phosphatidylglycerol phosphate phosphatase (n-C16:0) | H2O + Phosphatidylglycerophosphate dihexadecanoyl => Phosphate + H+ + Phosphatidylglycerol dihexadecanoyl | cytosol | 3.1.3.27 | - | -
phosphatidylglycerol phosphate phosphatase (n-C16:1) | H2O + Phosphatidylglycerophosphate dihexadec-9-enoyl => Phosphate + H+ + Phosphatidylglycerol dihexadec-9-enoyl | cytosol | 3.1.3.27 | - | -
cyclopropane fatty acid synthase (Phosphatidylglycerol, n-C16:0) | 2 S-Adenosyl-L-methionine + Phosphatidylglycerol dihexadec-9-enoyl => 2 S-Adenosyl-homocysteine + 2 H+ + cyclopropane phosphatidylglycerol dihexadec-9,10-cyclo-anoyl | cytosol | 2.1.1.79 | - | -
phosphatidylglycerol phosphate phosphatase (n-C18:0) | H2O + Phosphatidylglycerophosphate dioctadecanoyl => Phosphate + H+ + Phosphatidylglycerol dioctadecanoyl | cytosol | 3.1.3.27 | - | -
phosphatidylglycerol phosphate phosphatase (n-C18:1) | H2O + Phosphatidylglycerophosphate dioctadec-11-enoyl => Phosphate + H+ + Phosphatidylglycerol dioctadec-11-enoyl | cytosol | 3.1.3.27 | - | -
cyclopropane fatty acid synthase (Phosphatidylglycerol, n-C18:0) | 2 S-Adenosyl-L-methionine + Phosphatidylglycerol dioctadec-11-enoyl => 2 S-Adenosyl-homocysteine + 2 H+ + cyclopropane phosphatidylglycerol dioctadec-11,12-cyclo-anoyl | cytosol | 2.1.1.79 | - | -
polyphosphate kinase | ATP + Phosphate + H+ <=> ADP + PPi | cytosol | 2.7.4.1 | - | -
1,4-alpha-glucan branching enzyme | Amylose <=> Glycogen | cytosol | 2.4.1.18 | - | -
cpd00155 phosphorylase | Phosphate + H+ + Glycogen <=> Glucose-1-phosphate + glycogen(n-1) | cytosol | 2.4.1.1 | - | -
glycogen phosphorylase | Phosphate + H+ + branching glycogen <=> Glucose-1-phosphate + glycogen(n-1)branch | cytosol | 2.4.1.1 | - | -
glycogen synthase (ADPGlc) | ADPglucose + glycogen(n-1) <=> ADP + Glycogen | cytosol | 2.4.1.21 | - | -
1,4-alpha-glucan branching enzyme (glycogen -> bglycogen) | Glycogen <=> branching glycogen | cytosol | 2.4.1.18 | - | -
glycogen synthase (UDPGlc) | UDP-glucose + glycogen(n-1) <=> UDP + Glycogen | cytosol | 2.4.1.11 | - | -
glutamate-5-semialdehyde dehydrogenase | NADH + L-Glutamyl 5-phosphate <=> NAD + Phosphate + L-Glutamate5-semialdehyde | cytosol | 1.2.1.41 | - | -
fatty-acid--CoA ligase (n-C26:0), peroxisomal | ATP + CoA + H+ + hexacosanoate => PPi + AMP + Hexacosanoyl-CoA | cytosol | 6.2.1.3 | - | -
fatty-acid--CoA ligase (n-C24:0), peroxisomal | ATP + CoA + H+ + tetracosanoate => PPi + AMP + Lignoceroyl-CoA | cytosol | 6.2.1.3 | - | -
fatty-acid--CoA ligase (octadecynoate) | ATP + CoA + H+ + octadecynoate => PPi + AMP + Octadecynoyl-CoA | cytosol | 6.2.1.3 | - | -
3-hydroxyacyl-CoA dehydratase (3-hydroxyhexacosyl-CoA), peroxisomal | H2O + trans-Hexacos-2-enoyl-CoA <=> (S)-3-Hydroxyhexacosyl-CoA | cytosol | 4.2.1.17 | - | -
biotin synthase | S + Dethiobiotin => 2 H+ + BIOT | cytosol | 2.8.1.6 | - | -
dihydroxy-acid dehydratase (2,3-dihydroxy-3-methylpentanoate) | 2,3-Dihydroxy-3-methylvalerate => H2O + (R)-2-Oxo-3-methylpentanoate | cytosol | 4.2.1.9 | - | -
alpha-amylase | Starch <=> Dextrin | cytosol | 3.2.1.1 | - | -
alpha-N-arabinofuranosidase | 2 H2O + Arabinan <=> 3 L-Arabinose | cytosol | 3.2.1.55 | - | -
3-phytase | H2O + Phytate => Phosphate + H+ + Inositol 1,3,4,5,6-pentakisphosphate | cytosol | 3.1.3.8 | - | -
xylan 1,4-beta-xylosidase | H2O + 1,4-beta-D-Xylan <=> Xylose | cytosol | 3.2.1.37 | - | -
fatty-acid--CoA ligase (Iso-C16:1) | ATP + CoA + Fatty acid (Iso-C16:1) => PPi + AMP + Iso-C16:1 CoA | cytosol | 6.2.1.3 | - | -
fatty-acid--CoA ligase (anteiso-C17:1) | ATP + CoA + Fatty acid (Anteiso-C17:1) => PPi + AMP + Anteiso-C17:1 CoA | cytosol | 6.2.1.3 | - | -
fatty-acid--CoA ligase (Iso-C17:1) | ATP + CoA + Fatty acid (Iso-C17:1) => PPi + AMP + Iso-C17:1 CoA | cytosol | 6.2.1.3 | - | -
NAD kinase (GTP) | NAD + GTP => NADP + GDP | cytosol | 2.7.1.23 | - | -
NAD kinase (dGTP) | NAD + dGTP => NADP + dGDP | cytosol | 2.7.1.23 | - | -
NAD kinase (dTTP) | NAD + TTP => NADP + dTDP | cytosol | 2.7.1.23 | - | -
2,3-diketo-5-methylthio-1-phosphopentane degradation reaction | 3 H2O + 2,3-diketo5-methylthio-1-phosphopentane => Phosphate + Formate + 7 H+ + 4-methylthio 2-oxobutyrate | cytosol | - | - | -
cob(I)alamin adenosyltransferase | H2O + ATP + Cbl <=> Phosphate + PPi + Calomide | cytosol | 2.5.1.17 | - | -
Phosphatidylglycerol phosphate phosphatase (Ecoli) | H2O + Phosphatidylglycerophosphate => Phosphate + H+ + Phospatidylglycerol (Ecoli) | cytosol | 3.1.3.27 | - | -
CDP-glycerol:poly(glycerophosphate) glycerophosphotransferase | 45 CDPglycerol + N-Acetyl-beta-D-mannosaminyl-1,4-N-acetyl-D- glucosaminyldiphosphoundecaprenol => 45 CMP + Prenol-45n teichoic acid | cytosol | 2.7.8.12 | - | -
Poly(glycerol-phosphate) alpha-glucosyltransferase | 45 UDP-glucose + Prenol-45n teichoic acid => 45 UDP + Prenol-45n teichoic acid-glucose substituted | cytosol | 2.4.1.52 | - | -
isoheptadecanoyl-phosphatidylserine decarboxylase | CO2 + Diisoheptadecanoylphosphatidylethanolamine => 2 H+ + Diisoheptadecanoylphosphatidylserine | cytosol | 4.1.1.65 | - | -
anteisoheptadecanoyl-phosphatidylserine decarboxylase | CO2 + Dianteisoheptadecanoylphosphatidylethanolamine => 2 H+ + Dianteisoheptadecanoylphosphatidylserine | cytosol | 4.1.1.65 | - | -
isotetradecanoyl-phosphatidylserine decarboxylase | CO2 + Diisotetradecanoylphosphatidylethanolamine => 2 H+ + Diisotetradecanoylphosphatidylserine | cytosol | 4.1.1.65 | - | -
isopentadecanoyl-phosphatidylserine decarboxylase | CO2 + Diisopentadecanoylphosphatidylethanolamine => 2 H+ + Diisopentadecanoylphosphatidylserine | cytosol | 4.1.1.65 | - | -
anteisopentadecanoyl-phosphatidylserine decarboxylase | CO2 + Dianteisopentadecanoylphosphatidylethanolamine => 2 H+ + Dianteisopentadecanoylphosphatidylserine | cytosol | 4.1.1.65 | - | -
isohexadecanoyl-phosphatidylserine decarboxylase | CO2 + Diisohexadecanoylphosphatidylethanolamine => 2 H+ + Diisohexadecanoylphosphatidylserine | cytosol | 4.1.1.65 | - | -
isoheptadecanoyl-Diacylglycerol kinase | ATP + 1,2-Diisoheptadecanoyl-sn-glycerol => ADP + 1,2-diisoheptadecanoyl-sn-glycerol 3-phosphate | cytosol | 2.7.1.107 | - | -
anteisoheptadecanoyl-Diacylglycerol kinase | ATP + 1,2-Dianteisoheptadecanoyl-sn-glycerol => ADP + 1,2-dianteisoheptadecanoyl-sn-glycerol 3-phosphate | cytosol | 2.7.1.107 | - | -
isotetradecanoyl-Diacylglycerol kinase | ATP + 1,2-Diisotetradecanoyl-sn-glycerol => ADP + 1,2-diisotetradecanoyl-sn-glycerol 3-phosphate | cytosol | 2.7.1.107 | - | -
isopentadecanoyl-Diacylglycerol kinase | ATP + 1,2-Diisopentadecanoyl-sn-glycerol => ADP + 1,2-diisopentadecanoyl-sn-glycerol 3-phosphate | cytosol | 2.7.1.107 | - | -
anteisopentadecanoyl-Diacylglycerol kinase | ATP + 1,2-Dianteisopentadecanoyl-sn-glycerol => ADP + 1,2-dianteisopentadecanoyl-sn-glycerol 3-phosphate | cytosol | 2.7.1.107 | - | -
isohexadecanoyl-Diacylglycerol kinase | ATP + 1,2-Diisohexadecanoyl-sn-glycerol => ADP + 1,2-diisohexadecanoyl-sn-glycerol 3-phosphate | cytosol | 2.7.1.107 | - | -
isoheptadecanoyl-Phosphatidylglycerophosphate phosphohydrolase | H2O + Diisoheptadecanoylphosphatidylglycerophosphate => Phosphate + H+ + Diisoheptadecanoylphosphatidylglycerol | cytosol | 3.1.3.27 | - | -
anteisoheptadecanoyl-Phosphatidylglycerophosphate phosphohydrolase | H2O + Dianteisoheptadecanoylphosphatidylglycerophosphate => Phosphate + H+ + Dianteisoheptadecanoylphosphatidylglycerol | cytosol | 3.1.3.27 | - | -
isotetradecanoyl-Phosphatidylglycerophosphate phosphohydrolase | H2O + Diisotetradecanoylphosphatidylglycerophosphate => Phosphate + H+ + Diisotetradecanoylphosphatidylglycerol | cytosol | 3.1.3.27 | - | -
isopentadecanoyl-Phosphatidylglycerophosphate phosphohydrolase | H2O + Diisopentadecanoylphosphatidylglycerophosphate => Phosphate + H+ + Diisopentadecanoylphosphatidylglycerol | cytosol | 3.1.3.27 | - | -
anteisopentadecanoyl-Phosphatidylglycerophosphate phosphohydrolase | H2O + Dianteisopentadecanoylphosphatidylglycerophosphate => Phosphate + H+ + Dianteisopentadecanoylphosphatidylglycerol | cytosol | 3.1.3.27 | - | -
isohexadecanoyl-Phosphatidylglycerophosphate phosphohydrolase | H2O + Diisohexadecanoylphosphatidylglycerophosphate => Phosphate + H+ + Diisohexadecanoylphosphatidylglycerol | cytosol | 3.1.3.27 | - | -
palmitoyl-lipoteichoic acid synthesis (n=24), linked, unsubstituted | 24 CDPglycerol + Diglucosyl-1,2 dipalmitoylglycerol => 24 CMP + Palmitoyllipoteichoic acid (n=24), linked, unsubstituted | cytosol | 2.7.8.12 | - | -
palmitoyl-lipoteichoic acid synthesis (n=24), linked, glucose substituted | 24 UDP-glucose + Palmitoyllipoteichoic acid (n=24), linked, unsubstituted => 24 UDP + Palmitoyllipoteichoic acid (n=24), linked, glucose substituted | cytosol | 2.4.1.52 | - | -
myristoyl-lipoteichoic acid synthesis (n=24), linked, unsubstituted | 24 CDPglycerol + Diglucosyl-1,2 dimyristoylglycerol => 24 CMP + Myristoyllipoteichoic acid (n=24), linked, unsubstituted | cytosol | 2.7.8.12 | - | -
myristoyl-lipoteichoic acid synthesis (n=24), linked, glucose substituted | 24 UDP-glucose + Myristoyllipoteichoic acid (n=24), linked, unsubstituted => 24 UDP + Myristoyllipoteichoic acid (n=24), linked, glucose substituted | cytosol | 2.4.1.52 | - | -
stearoyl-lipoteichoic acid synthesis (n=24), linked, unsubstituted | 24 CDPglycerol + Diglucosyl-1,2 distearoylglycerol => 24 CMP + Stearoyllipoteichoic acid (n=24), linked, unsubstituted | cytosol | 2.7.8.12 | - | -
stearoyl-lipoteichoic acid synthesis (n=24), linked, glucose substituted | 24 UDP-glucose + Stearoyllipoteichoic acid (n=24), linked, unsubstituted => 24 UDP + Stearoyllipoteichoic acid (n=24), linked, glucose substituted | cytosol | 2.4.1.52 | - | -
isoheptadecanoyl-lipoteichoic acid synthesis (n=24), linked, unsubstituted | 24 CDPglycerol + Diglucosyl-1,2 diisoheptadecanoylglycerol => 24 CMP + Isoheptadecanoyllipoteichoic acid (n=24), linked, unsubstituted | cytosol | 2.7.8.12 | - | -
isoheptadecanoyl-lipoteichoic acid synthesis (n=24), linked, glucose substituted | 24 UDP-glucose + Isoheptadecanoyllipoteichoic acid (n=24), linked, unsubstituted => 24 UDP + Isoheptadecanoyllipoteichoic acid (n=24), linked, glucose substituted | cytosol | 2.4.1.52 | - | -
anteisoheptadecanoyl-lipoteichoic acid synthesis (n=24), linked, unsubstituted | 24 CDPglycerol + Diglucosyl-1,2 dianteisoheptadecanoylglycerol => 24 CMP + Anteisoheptadecanoyllipoteichoic acid (n=24), linked, unsubstituted | cytosol | 2.7.8.12 | - | -
anteisoheptadecanoyl-lipoteichoic acid synthesis (n=24), linked, glucose substituted | 24 UDP-glucose + Anteisoheptadecanoyllipoteichoic acid (n=24), linked, unsubstituted => 24 UDP + Anteisoheptadecanoyllipoteichoic acid (n=24), linked, glucose substituted | cytosol | 2.4.1.52 | - | -
isotetradecanoyl-lipoteichoic acid synthesis (n=24), linked, unsubstituted | 24 CDPglycerol + Diglucosyl-1,2 diisotetradecanoylglycerol => 24 CMP + Isotetradecanoyllipoteichoic acid (n=24), linked, unsubstituted | cytosol | 2.7.8.12 | - | -
isotetradecanoyl-lipoteichoic acid synthesis (n=24), linked, glucose substituted | 24 UDP-glucose + Isotetradecanoyllipoteichoic acid (n=24), linked, unsubstituted => 24 UDP + Isotetradecanoyllipoteichoic acid (n=24), linked, glucose substituted | cytosol | 2.4.1.52 | - | -
isopentadecanoyl-lipoteichoic acid synthesis (n=24), linked, unsubstituted | 24 CDPglycerol + Diglucosyl-1,2 diisopentadecanoylglycerol => 24 CMP + Isopentadecanoyllipoteichoic acid (n=24), linked, unsubstituted | cytosol | 2.7.8.12 | - | -
isopentadecanoyl-lipoteichoic acid synthesis (n=24), linked, glucose substituted | 24 UDP-glucose + Isopentadecanoyllipoteichoic acid (n=24), linked, unsubstituted => 24 UDP + Isopentadecanoyllipoteichoic acid (n=24), linked, glucose substituted | cytosol | 2.4.1.52 | - | -
anteisopentadecanoyl-lipoteichoic acid synthesis (n=24), linked, unsubstituted | 24 CDPglycerol + Diglucosyl-1,2 dianteisopentadecanoylglycerol => 24 CMP + Anteisopentadecanoyllipoteichoic acid (n=24), linked, unsubstituted | cytosol | 2.7.8.12 | - | -
anteisopentadecanoyl-lipoteichoic acid synthesis (n=24), linked, glucose substituted | 24 UDP-glucose + Anteisopentadecanoyllipoteichoic acid (n=24), linked, unsubstituted => 24 UDP + Anteisopentadecanoyllipoteichoic acid (n=24), linked, glucose substituted | cytosol | 2.4.1.52 | - | -
isohexadecanoyl-lipoteichoic acid synthesis (n=24), linked, unsubstituted | 24 CDPglycerol + Diglucosyl-1,2 diisohexadecanoylglycerol => 24 CMP + Isohexadecanoyllipoteichoic acid (n=24), linked, unsubstituted | cytosol | 2.7.8.12 | - | -
isohexadecanoyl-lipoteichoic acid synthesis (n=24), linked, glucose substituted | 24 UDP-glucose + Isohexadecanoyllipoteichoic acid (n=24), linked, unsubstituted => 24 UDP + Isohexadecanoyllipoteichoic acid (n=24), linked, glucose substituted | cytosol | 2.4.1.52 | - | -
fatty-acid--CoA ligase (Iso-C14:0) | ATP + CoA + H+ + fa1 => PPi + AMP + Iso-C14:0 CoA | cytosol | 6.2.1.3 | - | -
fatty-acid--CoA ligase (anteiso-C15:0) | ATP + CoA + H+ + fa4 => PPi + AMP + Anteiso-C15:0 CoA | cytosol | 6.2.1.3 | - | -
fatty-acid--CoA ligase (Iso-C15:0) | ATP + CoA + H+ + fa3 => PPi + AMP + Iso-C15:0 CoA | cytosol | 6.2.1.3 | - | -
fatty-acid--CoA ligase (Iso-C16:0) | ATP + CoA + H+ + fa6 => PPi + AMP + Iso-C16:0 CoA | cytosol | 6.2.1.3 | - | -
fatty-acid--CoA ligase (anteiso-C17:0) | ATP + CoA + H+ + fa12 => PPi + AMP + Anteiso-C17:0 CoA | cytosol | 6.2.1.3 | - | -
fatty-acid--CoA ligase (Iso-C17:0) | ATP + CoA + H+ + fa11 => PPi + AMP + Iso-C17:0 CoA | cytosol | 6.2.1.3 | - | -
Ferrochelatase | Protoporphyrin + Iron(II) mycobactin T <=> Heme + 2 H+ + mycobactin T | cytosol | - | - | -
ferrochelatase | Fe2+ + Protoporphyrin <=> Heme + 2 H+ | cytosol | - | - | -
Mycobactin Fe transfer | Iron(II) mycobactin T <=> Fe2+ + mycobactin T | cytosol | - | - | -
S-Adenosyl-L-methionine:tRNA (guanine-N1-)-methyltransferase | S-Adenosyl-L-methionine + tRNA guanine => S-Adenosyl-homocysteine + H+ + tRNA containing N1-methylguanine | cytosol | 2.1.1.31 | - | -
S-Adenosyl-L-methionine:tRNA (guanine-N7-)-methyltransferase | S-Adenosyl-L-methionine + tRNA guanine => S-Adenosyl-homocysteine + tRNA containing N7-methylguanine | cytosol | 2.1.1.33 | - | -
rxn11599 | H2O + Penicillin G => H+ + Benzylpenicilloic acid | cytosol | 3.5.2.6 | - | -
4-(phosphonooxy)threonine:NAD oxidoreductase | NAD + 4-(Phosphonooxy)-threonine <=> NADH + CO2 + 3-Amino-2-oxopropyl phosphate | cytosol | 1.1.1.262 | - | -
3-Hydroxybutyryl-CoA-hydratase | H2O + Crotonyl-CoA <=> 3-Hydroxybutyryl-CoA | cytosol | - | - | -
3-Hydroxybutyryl-CoA-reductase | NAD + 3-Hydroxybutyryl-CoA <=> NADH + H+ + Acetoacetyl-CoA | cytosol | - | - | -
L-Lactate dehydrogenase (menaquinone-7) | L-Lactate + Menaquinone 7 => Pyruvate + mql7 | cytosol | 1.1.2.3 | - | -
L-Lactate dehydrogenase (methylmenaquinone-7) | L-Lactate + methylmenaquinone 7 => Pyruvate + methymenaquinol 7 | cytosol | 1.1.2.3 | - | -
proline oxidase | L-Proline + Ubiquinone-8 => H+ + 1-Pyrroline-5-carboxylate + Ubiquinol-8 | cytosol | 1.5.1.2 | - | -
Peptidoglycan subunit synthesis | 2 Undecaprenyl-diphospho-N-acetylmuramoyl--N-acetylglucosamine-L-ala-D-glu-meso-2-6-diaminopimeloyl-D-ala-D-ala => 2 H+ + 2 Bactoprenyl diphosphate + two linked disacharide pentapeptide murein units (uncrosslinked, middle of chain) | cytosol | - | - | -
[enzyme]-S-sulfanylcysteine:tRNA-uridine sulfurtransferase(ATP-hydrolysing) | ATP + tRNA uridine + C15812 <=> PPi + AMP + C15811 + tRNA containing s2U | cytosol | 2.8.1.4 | - | -
3,4-dihydroxy-L-phenylalanine:oxygen 4,5-oxidoreductase(decyclizing) | O2 + L-Dopa => 4,5-seco-Dopa | cytosol | 1.13.11.- | - | -
AMP,sulfite:(acceptor) oxidoreductase | AMP + Cytochrome c3+ + Selenite => 2 H+ + Cytochrome c2+ + Adenylylselenate | cytosol | 1.8.99.2 | - | -
AMP,sulfite:(acceptor) oxidoreductase | 2 Cytochrome c2+ + Adenylylselenate => AMP + 2 Cytochrome c3+ + Selenite | cytosol | 1.8.99.2 | - | -
ATP:adenylylsulfate 3'-phosphotransferase | ATP + Adenylylselenate <=> ADP + H+ + 3'-Phosphoadenylylselenate | cytosol | 2.7.1.25 | - | -
ATP:[protein]-L-tyrosine O-phosphotransferase (receptor-type) | ATP + Protein tyrosine => ADP + Protein tyrosine phosphate | cytosol | 2.7.10.1, 2.7.10.2, 2.7.12.1, 2.7.12.2 | - | -
Protein-tyrosine-phosphate phosphohydrolase | H2O + Protein tyrosine phosphate => Phosphate + H+ + Protein tyrosine | cytosol | 3.1.3.48 | - | -
Alditol:NAD+ 1-oxidoreductase | NADH + H+ + Aldose => NAD + Alditol | cytosol | 1.1.1.21 | - | -
Alditol:NADP+ 1-oxidoreductase | NADP + Alditol <=> NADPH + H+ + Aldose | cytosol | 1.1.1.21 | - | -